Pentose and glucuronate interconversion in Silvibacterium bohemicum

Class: Carbohydrate metabolism. Proteins placed by automatic annotation (unreviewed entries).

Member: glucuronate isomerase (EC 5.3.1.12). Genes: uxaC (HNQ77_000716, A0A841JWF7)
  aldehydo-D-galacturonate = keto-D-tagaturonate [RHEA:27702]
  D-glucuronate = D-fructuronate [RHEA:13049]
